MapMan bin: Chromatin organisation > organelle machinery > plastid nucleoid-associated activities > regulatory protein (TCP34)
Species: Carpinus fangiana
Database: MapMan bin assignment (PLAZA 5.0)
Identifier: 12.6.2.2
Parent bin: Chromatin organisation > organelle machinery > plastid nucleoid-associated activities

Genes assigned to this bin (1):
- Cfa009208
